A KEGG organism pathway
Organism: Leptospirillum ferrooxidans (Prokaryotes > Bacteria > Nitrospirota > Leptospirillum)
Projected from a reference pathway through KEGG orthologs, so not all of it need apply to this organism.

Reaction sequence 1 (genes listed for only part of it)
Step 1: GTP => 2,5-Diamino-6-(5-phospho-D-ribosylamino)pyrimidin-4(3H)-one. GTP + 4 H2O <=> Formate + 2,5-Diamino-6-(5-phospho-D-ribosylamino)pyrimidin-4(3H)-one + 2 Orthophosphate (R00425, EC 3.5.4.25). Catalysed by 3,4-dihydroxy 2-butanone 4-phosphate synthase / GTP cyclohydrolase II: LFE_1137.
Step 2: 2,5-Diamino-6-(5-phospho-D-ribosylamino)pyrimidin-4(3H)-one => 5-Amino-6-(5'-phosphoribosylamino)uracil. 2,5-Diamino-6-(5-phospho-D-ribosylamino)pyrimidin-4(3H)-one + H2O <=> 5-Amino-6-(5'-phosphoribosylamino)uracil + Ammonia (R03459, EC 3.5.4.26). Catalysed by diaminohydroxyphosphoribosylaminopyrimidine deaminase / 5-amino-6-(5-phosphoribosylamino)uracil reductase: ribD (LFE_0978).
Step 3: 5-Amino-6-(5'-phosphoribosylamino)uracil => 5-Amino-6-(5'-phospho-D-ribitylamino)uracil. 5-Amino-6-(5'-phospho-D-ribitylamino)uracil + NADP+ <=> 5-Amino-6-(5'-phosphoribosylamino)uracil + NADPH + H+ (R03458, EC 1.1.1.193). Catalysed by diaminohydroxyphosphoribosylaminopyrimidine deaminase / 5-amino-6-(5-phosphoribosylamino)uracil reductase: ribD.
Step 4: 5-Amino-6-(5'-phospho-D-ribitylamino)uracil => 5-Amino-6-(1-D-ribitylamino)uracil. Reaction R07280. No gene is listed for this step.
Step 5: New starting compound: D-Ribulose 5-phosphate => L-3,4-Dihydroxybutan-2-one 4-phosphate. D-Ribulose 5-phosphate <=> L-3,4-Dihydroxybutan-2-one 4-phosphate + Formate (R07281, EC 4.1.99.12). Catalysed by 3,4-dihydroxy 2-butanone 4-phosphate synthase / GTP cyclohydrolase II: LFE_1137.
Step 6: 5-Amino-6-(1-D-ribitylamino)uracil + L-3,4-Dihydroxybutan-2-one 4-phosphate => 6,7-Dimethyl-8-(D-ribityl)lumazine. 5-Amino-6-(1-D-ribitylamino)uracil + L-3,4-Dihydroxybutan-2-one 4-phosphate <=> 6,7-Dimethyl-8-(D-ribityl)lumazine + 2 H2O + Orthophosphate (R04457, EC 2.5.1.78). Catalysed by 6,7-dimethyl-8-ribityllumazine synthase: LFE_1138.
Step 7: 6,7-Dimethyl-8-(D-ribityl)lumazine => Riboflavin. 2 6,7-Dimethyl-8-(D-ribityl)lumazine <=> Riboflavin + 5-Amino-6-(1-D-ribitylamino)uracil (R00066, EC 2.5.1.9). Catalysed by riboflavin synthase: LFE_0979.
Step 8: Riboflavin => FMN. ATP + Riboflavin <=> ADP + FMN (R00549, EC 2.7.1.26). Catalysed by riboflavin kinase / FMN adenylyltransferase: ribC (LFE_0645).
Step 9: FMN => FAD. ATP + FMN <=> Diphosphate + FAD (R00161, EC 2.7.7.2). Catalysed by riboflavin kinase / FMN adenylyltransferase: ribC.

Further reactions
- Reduced FMN => Dimethylbenzimidazole. Reduced FMN + Oxygen <=> Dimethylbenzimidazole + D-Erythrose 4-phosphate + H2O (R09083, EC 1.13.11.79). Catalysed by 5,6-dimethylbenzimidazole synthase: LFE_0654.
- Dimethylallyl diphosphate => Dimethylallyl phosphate. Dimethylallyl diphosphate + H2O <=> Dimethylallyl phosphate + Orthophosphate (R12896, EC 3.6.1.-). Catalysed by ADP-ribose diphosphatase: LFE_0681.

This pathway is Riboflavin metabolism - Leptospirillum ferrooxidans.
KEGG pathway lfc00740
Class: Metabolism > Metabolism of cofactors and vitamins
